Ascorbate and aldarate metabolism - Dorea longicatena
KEGG pathway dlo00053
Organism: Dorea longicatena (Prokaryotes > Bacteria > Clostridia > Dorea)
Derived from the reference map by orthology, which does not show that the pathway is active here.
Class: Metabolism > Carbohydrate metabolism

Reactions:
  L-Ribulose 5-phosphate <=> D-Xylulose 5-phosphate (R05850, EC 5.1.3.4). Catalysed by L-ribulose-5-phosphate 4-epimerase: K5I24_10900.
  D-Glucuronolactone <=> D-Glucarate. D-Glucuronolactone + NAD+ + 2 H2O <=> D-Glucarate + NADH + H+ (R02957, EC 1.2.1.3). Catalysed by aldehyde dehydrogenase (NAD+): K5I24_07240.
  2,5-Dioxopentanoate <=> 2-Oxoglutarate. 2,5-Dioxopentanoate + NADP+ + H2O <=> 2-Oxoglutarate + NADPH + H+ (R00264, EC 1.2.1.3). Catalysed by aldehyde dehydrogenase (NAD+): K5I24_07240.
